Organism: Rattus norvegicus (translated from human by orthology)
Evidence: text mining, prediction, high-throughput screens or automatic expansion of pathway diagrams; not curated as such by hand

Text-mined or predicted regulation:
Transcription factors without a cited paper, each regulates transcription of [this gene product]: A0A8I5ZMQ8, Egr1, Fos, Foxa1, Gata3, Mitf, Prdm14, Tal1, Tfap2c [PAZAR, DoRothEA confidence D]; A6ILF7, A6KID6, B0BMU5, Bcl11a, Ep300, Max, Rad21, Rxra, Sp1, Tcf12 [ENCODE-distal]; Eomes, Hnf1b [ReMap, DoRothEA confidence D]; Gata2 [ARACNe-GTEx, PAZAR, DoRothEA confidence D]

Target: Cdk15
Identifier: M0R7D0